Nutrient uptake > nitrogen assimilation > nitrate uptake system > transcriptional repressor (NIGT)
Petunia axillaris, MapMan bin assignment (PLAZA 5.0)

Identifier: 25.1.2.3
Parent bin: Nutrient uptake > nitrogen assimilation > nitrate uptake system

Genes assigned to this bin (1):
- Peaxi162Scf00380g00618
